One subsystem of AGORA2 Herbaspirillum huttiense 1147, a genome-scale metabolic model of Herbaspirillum huttiense 1147, version 2.01: 16 reactions and 18 genes.
Reactions are grouped by the subsystem they have in other AGORA2 strains.

- 5 Methyltetrahydropteroyltri L glutamate + S-Adenosyl-L-homocysteine + H+ ⇌ S-Adenosyl-L-methionine + Tetrahydropteroyltri L glutamate in the cytoplasm. Methyltransferase (EC 2.1.1.-), encoded by Herbaspirillum_huttiense_1147__.RAST.CDS.4178.
- S-Adenosyl-L-homocysteine + H2O ⇌ Adenosine + L-homocysteine in the cytoplasm. Adenosylhomocysteinase (EC 3.3.1.1), encoded by Herbaspirillum_huttiense_1147__.RAST.CDS.2754.
- O-Acetyl-L-homoserine + Reduced thioredoxin + thiosulfate(2-) ⇌ Acetate + H+ + L-homocysteine + Sulfite + Oxidized thioredoxin in the cytoplasm. O-Acetyl-L-homoserine acetate-lyase (EC 2.5.1.49), encoded by Herbaspirillum_huttiense_1147__.RAST.CDS.2360 or Herbaspirillum_huttiense_1147__.RAST.CDS.1855.
- 5-Methyltetrahydrofolate + L-homocysteine ⇌ H+ + L-methionine + 5,6,7,8-Tetrahydrofolate in the cytoplasm. 5-MethyltetrahydrofolateL-homocysteine S-methyltransferase (EC 2.1.1.13), encoded by Herbaspirillum_huttiense_1147__.RAST.CDS.2827.
- ATP + H2O + L-methionine → S-Adenosyl-L-methionine + phosphate + Diphosphate in the cytoplasm. Methionine Adenosyltransferase (EC 2.5.1.6), encoded by Herbaspirillum_huttiense_1147__.RAST.CDS.2755.
- L-Methionine Sulfoxide + Reduced thioredoxin ⇌ H2O + L-methionine + Oxidized thioredoxin in the cytoplasm. L-methionine-S-oxide reductase, reversible (EC 1.8.4.13, 1.8.4.14), encoded by Herbaspirillum_huttiense_1147__.RAST.CDS.1561 or Herbaspirillum_huttiense_1147__.RAST.CDS.4296.
- 5 Methyltetrahydropteroyltri L glutamate + L-homocysteine → L-methionine + Tetrahydropteroyltri L glutamate in the cytoplasm. 5 methyltetrahydropteroyltriglutamate homocysteine S methyltransferase (EC 2.1.1.14), encoded by Herbaspirillum_huttiense_1147__.RAST.CDS.4178.
- S-Adenosyl-L-homocysteine + H2O ⇌ Adenine + S-Ribosyl-L-homocysteine in the cytoplasm. S-adenosylhomocysteine nucleosidase reversible (EC 3.2.2.9), encoded by Herbaspirillum_huttiense_1147__.RAST.CDS.2828 and Herbaspirillum_huttiense_1147__.RAST.CDS.2828.
- L-cystathionine + H2O → L-homocysteine + Ammonium + Pyruvate in the cytoplasm. cystathionine b-lyase (EC 4.4.1.8), encoded by Herbaspirillum_huttiense_1147__.RAST.CDS.498 or Herbaspirillum_huttiense_1147__.RAST.CDS.1513.
- Acetyl-CoA + L-homoserine ⇌ O-Acetyl-L-homoserine + CoA in the cytoplasm. homoserine O-trans-acetylase (EC 2.3.1.31), encoded by Herbaspirillum_huttiense_1147__.RAST.CDS.3055 or Herbaspirillum_huttiense_1147__.RAST.CDS.4734.
- O-Acetyl-L-homoserine + Hydrogen sulfide → Acetate + H+ + L-homocysteine in the cytoplasm. O-acetylhomoserine (thiol)-lyase (EC 2.5.1.49), encoded by Herbaspirillum_huttiense_1147__.RAST.CDS.2360 or Herbaspirillum_huttiense_1147__.RAST.CDS.1855.
- Phosphoadenosine phosphosulfate + Reduced thioredoxin → 2 H+ + adenosine 3,5-bismonophosphate(4-) + Sulfite + Oxidized thioredoxin in the cytoplasm. RE3009C, encoded by Herbaspirillum_huttiense_1147__.RAST.CDS.1621 and Herbaspirillum_huttiense_1147__.RAST.CDS.1621.
- Acetyl-CoA + L-serine → O-Acetyl-L-serine + CoA in the cytoplasm. Serine acetyltransferase (EC 2.3.1.30), encoded by Herbaspirillum_huttiense_1147__.RAST.CDS.1135 or Herbaspirillum_huttiense_1147__.RAST.CDS.1419 or Herbaspirillum_huttiense_1147__.RAST.CDS.515.
- O-Acetyl-L-serine + Hydrogen sulfide → Acetate + L-cysteine + H+ in the cytoplasm. cysteine synthase (EC 2.5.1.47), encoded by Herbaspirillum_huttiense_1147__.RAST.CDS.3147.
- L-cysteine + H2O → Hydrogen sulfide + Ammonium + Pyruvate in the cytoplasm. Cysteine Desulfhydrase (EC 4.4.1.1), encoded by Herbaspirillum_huttiense_1147__.RAST.CDS.1513 or Herbaspirillum_huttiense_1147__.RAST.CDS.498.
- Hydrogen sulfide + O-Succinyl-L-homoserine → H+ + L-homocysteine + Succinate in the cytoplasm. O-succinylhomoserine lyase (H2S), irreversible (EC 4.2.99.9), encoded by Herbaspirillum_huttiense_1147__.RAST.CDS.1855 or Herbaspirillum_huttiense_1147__.RAST.CDS.2360.

Genes: Herbaspirillum_huttiense_1147__.RAST.CDS.4178, Herbaspirillum_huttiense_1147__.RAST.CDS.2754, Herbaspirillum_huttiense_1147__.RAST.CDS.2828, Herbaspirillum_huttiense_1147__.RAST.CDS.2360, Herbaspirillum_huttiense_1147__.RAST.CDS.1855, Herbaspirillum_huttiense_1147__.RAST.CDS.1513, Herbaspirillum_huttiense_1147__.RAST.CDS.498, Herbaspirillum_huttiense_1147__.RAST.CDS.3147, Herbaspirillum_huttiense_1147__.RAST.CDS.3055, Herbaspirillum_huttiense_1147__.RAST.CDS.4734, Herbaspirillum_huttiense_1147__.RAST.CDS.2755, Herbaspirillum_huttiense_1147__.RAST.CDS.1561, Herbaspirillum_huttiense_1147__.RAST.CDS.4296, Herbaspirillum_huttiense_1147__.RAST.CDS.2827, Herbaspirillum_huttiense_1147__.RAST.CDS.1621, Herbaspirillum_huttiense_1147__.RAST.CDS.1135, Herbaspirillum_huttiense_1147__.RAST.CDS.1419, Herbaspirillum_huttiense_1147__.RAST.CDS.515

Subsystem: Methionine and cysteine metabolism